# Seita.9G054400 targets

Organism: Setaria italica
Source: PlantRegMap
Method: promoter scan with the factor's binding motif, no further support

Genes with the motif in their promoter (223):
Seita.1G152500, Seita.8G004000, Seita.2G146200, Seita.9G291700, Seita.6G198700, Seita.8G100400, Seita.9G579200, Seita.2G230100, Seita.8G071300, Seita.3G083900, Seita.3G291600, Seita.6G052600, Seita.2G230200, Seita.5G457200, Seita.7G083000, Seita.3G206800, Seita.9G035600, Seita.2G224900, Seita.6G092300, Seita.5G364900, Seita.3G143500, Seita.5G131700, Seita.2G409900, Seita.9G551300, Seita.5G290500,
Seita.2G169300, Seita.1G212600, Seita.3G033100, Seita.9G420800, Seita.4G136900, Seita.2G401300, Seita.7G115300, Seita.9G009700, Seita.8G144700, Seita.2G107800, Seita.8G103700, Seita.1G269200, Seita.5G108500, Seita.4G084500, Seita.1G093300, Seita.8G000500, Seita.9G454800, Seita.3G223400, Seita.2G111900, Seita.9G212500, Seita.6G231900, Seita.5G036700, Seita.7G183400, Seita.9G572800, Seita.3G157900,
Seita.2G230400, Seita.7G058300, Seita.2G212400, Seita.1G235000, Seita.9G419600, Seita.9G332000, Seita.9G515200, Seita.2G401200, Seita.6G075100, Seita.2G104900, Seita.3G066200, Seita.8G003800, Seita.2G079600, Seita.9G184600, Seita.2G304100, Seita.8G207400, Seita.2G302300, Seita.7G313000, Seita.5G003400, Seita.5G470000, Seita.8G018200, Seita.5G191000, Seita.7G224300, Seita.9G185200, Seita.7G192100,
Seita.9G438800, Seita.3G237000, Seita.6G122600, Seita.8G120500, Seita.9G538000, Seita.4G006100, Seita.9G143000, Seita.9G335300, Seita.7G077500, Seita.9G420900, Seita.1G342300, Seita.3G227100, Seita.4G145700, Seita.2G145600, Seita.2G394900, Seita.2G406300, Seita.5G091500, Seita.1G080200, Seita.3G235700, Seita.5G247800, Seita.9G180500, Seita.1G080700, Seita.3G180700, Seita.1G067600, Seita.2G285500,
Seita.3G333500, Seita.5G401600, Seita.7G259500, Seita.7G246800, Seita.4G063000, Seita.4G213700, Seita.6G148900, Seita.4G004000, Seita.7G310400, Seita.9G340200, Seita.9G326900, Seita.6G006100, Seita.2G436800, Seita.6G029400, Seita.2G128900, Seita.7G258200, Seita.9G015600, Seita.9G194400, Seita.8G109300, Seita.3G284000, Seita.2G005400, Seita.9G554200, Seita.1G013900, Seita.7G287200, Seita.6G158200,
Seita.9G167200, Seita.9G168500, Seita.4G034600, Seita.J023700, Seita.9G293800, Seita.5G248100, Seita.1G002800, Seita.9G189600, Seita.1G051800, Seita.4G154400, Seita.7G279000, Seita.1G205600, Seita.5G110200, Seita.2G375300, Seita.8G139800, Seita.4G014900, Seita.7G200000, Seita.9G297100, Seita.3G080300, Seita.7G014100, Seita.9G120800, Seita.6G167600, Seita.1G380800, Seita.5G072100, Seita.5G283300,
Seita.4G021100, Seita.4G215300, Seita.8G126300, Seita.9G470700, Seita.6G242600, Seita.9G247800, Seita.3G310000, Seita.7G300800, Seita.1G171200, Seita.8G245500, Seita.2G263300, Seita.3G048700, Seita.7G006600, Seita.3G299200, Seita.4G265500, Seita.2G305500, Seita.5G323500, Seita.2G197200, Seita.2G174100, Seita.4G266000, Seita.9G012200, Seita.5G073800, Seita.3G228800, Seita.1G103100, Seita.6G251800,
Seita.3G073500, Seita.5G023900, Seita.7G271200, Seita.5G470100, Seita.9G246500, Seita.4G092900, Seita.2G322700, Seita.3G116800, Seita.4G202000, Seita.5G202700, Seita.9G399400, Seita.6G246700, Seita.6G113800, Seita.7G312900, Seita.5G180000, Seita.3G233800, Seita.7G009100, Seita.5G018200, Seita.3G408100, Seita.7G179600, Seita.2G150900, Seita.8G017900, Seita.7G173300, Seita.4G254200, Seita.9G009800,
Seita.4G088800, Seita.1G085400, Seita.5G360000, Seita.1G039800, Seita.6G157700, Seita.1G096000, Seita.9G333700, Seita.2G236800, Seita.7G266700, Seita.1G185100, Seita.5G126200, Seita.1G380000, Seita.9G497300, Seita.7G310500, Seita.6G043000, Seita.5G247900, Seita.7G011900, Seita.3G112600, Seita.3G087900, Seita.1G317600, Seita.6G020900, Seita.3G036300, Seita.5G407500
